L-threonine biosynthesis in Penicillium italicum

Class: Amino-acid biosynthesis. Proteins placed by automatic annotation (unreviewed entries).

Sub-pathway: L-threonine from L-aspartate
Step 3 of 5: homoserine dehydrogenase (EC 1.1.1.3). Genes: PITC_061620 (A0A0A2KYS3)
  L-homoserine + NADP(+) = L-aspartate 4-semialdehyde + NADPH + H(+) [RHEA:15761]
Step 4 of 5: homoserine kinase (EC 2.7.1.39). Genes: PITC_029530 (A0A0A2KJE8)
  L-homoserine + ATP = O-phospho-L-homoserine + ADP + H(+) [RHEA:13985]
Step 5 of 5: threonine synthase (EC 4.2.3.1). Genes: PITC_002310 (A0A0A2L607)
  O-phospho-L-homoserine + H2O = L-threonine + phosphate [RHEA:10840]
